MapMan bin: Cell cycle organisation > DNA replication > preinitiation > chromatin stabilizing factor (TSK)
Species: Physcomitrium patens
Database: MapMan bin assignment (PLAZA 5.0)
Identifier: 13.2.1.7
Parent bin: Cell cycle organisation > DNA replication > preinitiation

Genes assigned to this bin (1):
- LOC112283885 (protein TONSOKU)
